EMBL GEMs Streptomyces albireticuli SMD11: 4 hydroxyphenylacetate catabolism
Organism: Streptomyces albireticuli SMD11
6 reactions and 4 genes.
The model file names no subsystems; reactions are grouped by the subsystem or pathway that their identifiers have in BiGG, VMH, KEGG or MetaCyc, so a group may be only a fragment of its pathway.

1. 4 hydroxyphenylacetate 3 monooxygenase FADH2 (4HOXPACMOF), EC 1.14.14.9
   Flavin adenine dinucleotide reduced + O2 + 4-Hydroxyphenylacetate -> Flavin adenine dinucleotide oxidized + H2O + 3-4-Dihydroxyphenylacetate  (cytosol)
   Genes: WP_087929829.1

2. 3 4 dihydroxyphenylacetate 2 3 dioxygenase (DHPDO), EC 1.13.11.15
   O2 + 3-4-Dihydroxyphenylacetate -> H+ + 2-Hydroxy-5-carboxymethylmuconate-Semialdehyde  (cytosol)

3. 4 carboxy 2 hydroxymuconate 6 semialdehyde dehydrogenase (CMCMSAD), EC 1.2.1.60
   H2O + Nicotinamide adenine dinucleotide + 2-Hydroxy-5-carboxymethylmuconate-Semialdehyde -> 2 H+ + Nicotinamide adenine dinucleotide - reduced + 5-Carboxymethyl-2-hydroxymuconate  (cytosol)

4. 5 carboxymethyl 2 hydroxymuconate delta isomerase (CMHMI), EC 5.3.3.10
   5-Carboxymethyl-2-hydroxymuconate -> 5-Carboxy-2-oxohept-3-enedioate  (cytosol)

5. 5 carboxy 2 oxohept 3 enedioate decarboxylation (OPTCCL)
   H+ + 5-Carboxy-2-oxohept-3-enedioate -> CO2 + 2-Hydroxyhepta-2-4-dienedioate  (cytosol)
   Genes: WP_087926095.1

6. 4 hydroxyphenylacetate 3 monooxygenase nadh (HPA3MO), EC 1.14.14.9
   H+ + Nicotinamide adenine dinucleotide - reduced + O2 + 4-Hydroxyphenylacetate -> H2O + Nicotinamide adenine dinucleotide + 3-4-Dihydroxyphenylacetate  (cytosol)
   Genes: WP_087929829.1 or WP_087929836.1 or (WP_087929829.1 and WP_087930261.1)